L-lysine degradation via saccharopine pathway in Chryseobacterium oncorhynchi

Class: Amino-acid degradation. Proteins placed by automatic annotation (unreviewed entries).

Sub-pathway: glutaryl-CoA from L-lysine
Step 6 of 6: dihydrolipoyllysine-residue succinyltransferase (EC 2.3.1.61). Genes: C1638_001605 (A0A316X7N5)
  N(6)-[(R)-dihydrolipoyl]-L-lysyl-[protein] + succinyl-CoA = N(6)-[(R)-S(8)-succinyldihydrolipoyl]-L-lysyl-[protein] + CoA [RHEA:15213]
